Dafachronic acid biosynthesis in Crypturellus undulatus

Class: Steroid hormone biosynthesis. Proteins placed by automatic annotation (unreviewed entries).

Member: cholesterol 7-desaturase (EC 1.14.19.21). Genes: Daf36 (CRYUND_R02477, A0A7K4M0N5)
  cholesterol + NADH + O2 + H(+) = 7-dehydrocholesterol + NAD(+) + 2 H2O [RHEA:51644]
  cholesterol + NADPH + O2 + H(+) = 7-dehydrocholesterol + NADP(+) + 2 H2O [RHEA:45024]
